Organism: Pseudomonas fluvialis. Proteins placed by automatic annotation (unreviewed entries).

Sub-pathway: phosphatidylethanolamine from CDP-diacylglycerol
Step 2 of 2: phosphatidylserine decarboxylase (EC 4.1.1.65). Genes: psd (HNP49_000306, A0A7X0BPV1)
  a 1,2-diacyl-sn-glycero-3-phospho-L-serine + H(+) = a 1,2-diacyl-sn-glycero-3-phosphoethanolamine + CO2 [RHEA:20828]

Pathway: phosphatidylethanolamine biosynthesis (phospholipid metabolism) in Pseudomonas fluvialis.
